AGORA2 Bacteroides xylanisolvens ERR2230096: Inositol phosphate metabolism
Organism: Bacteroides xylanisolvens ERR2230096
5 reactions and 5 genes.

1. Myo-inositol-1-phosphate isomerase (MI1PI), EC 5.5.1.4
   1D-myo-inositol 1-phosphate(2-) ⇌ D-Glucose 6-phosphate  (cytosol)
   Genes: ERR2230096.contigs.RAST.CDS.4584

2. Myo-Inositol 1-Phosphatase (MI1PP), EC 3.1.3.25
   H2O + 1D-myo-inositol 1-phosphate(2-) → myo-inositol + phosphate  (cytosol)
   Genes: ERR2230096.contigs.RAST.CDS.4797

3. inositol 2 dehydrogenase (INS2D), EC 1.1.1.18
   myo-inositol + NAD+ → 2-Inosose + H+ + NADH  (cytosol)
   Genes: ERR2230096.contigs.RAST.CDS.5044 or ERR2230096.contigs.RAST.CDS.5043 or ERR2230096.contigs.RAST.CDS.2719

4. Myo-Inositol 3-Phosphatase (MI3PP), EC 3.1.3.25
   H2O + 1D-myo-inositol 3-phosphate(2-) → myo-inositol + phosphate  (cytosol)
   Genes: ERR2230096.contigs.RAST.CDS.4797

5. Myo-Inositol 4-Phosphatase (MI4PP), EC 3.1.3.25
   H2O + 1D-myo-inositol 4-phosphate(2-) → myo-inositol + phosphate  (cytosol)
   Genes: ERR2230096.contigs.RAST.CDS.4797